Pathway: Valine, leucine and isoleucine biosynthesis - Lacimicrobium alkaliphilum
KEGG pathway lal00290
Organism: Lacimicrobium alkaliphilum (Prokaryotes > Bacteria > other Gammaproteobacteria > Lacimicrobium)
Genes are placed on KEGG's reference pathway by orthology. The organism may not use every step.
Class: Metabolism > Amino acid metabolism

## Valine/isoleucine biosynthesis, pyruvate => valine / 2-oxobutanoate => isoleucine (module M00019, complete in this genome)
(1) Pyruvate => (S)-2-Acetolactate. (S)-2-Acetolactate + CO2 <=> 2 Pyruvate (R00226, EC 2.2.1.6). Catalysed by acetolactate synthase I/II/III large subunit: AT746_19315, AT746_01365, AT746_18125; acetolactate synthase I/III small subunit: ilvH (AT746_18130); acetolactate synthase II small subunit: AT746_19320.
(2) (S)-2-Acetolactate <=> 3-Hydroxy-3-methyl-2-oxobutanoic acid (R05071, EC 1.1.1.86). Catalysed by ketol-acid reductoisomerase: AT746_19285.
(3) 3-Hydroxy-3-methyl-2-oxobutanoic acid <=> (R)-2,3-Dihydroxy-3-methylbutanoate. (R)-2,3-Dihydroxy-3-methylbutanoate + NADP+ <=> 3-Hydroxy-3-methyl-2-oxobutanoic acid + NADPH + H+ (R04440, EC 1.1.1.86). Catalysed by ketol-acid reductoisomerase: AT746_19285.
* Alternative to steps 2-3: (S)-2-Acetolactate => (R)-2,3-Dihydroxy-3-methylbutanoate. (R)-2,3-Dihydroxy-3-methylbutanoate + NADP+ <=> (S)-2-Acetolactate + NADPH + H+ (R04439, EC 1.1.1.86). Catalysed by ketol-acid reductoisomerase: AT746_19285.
(4) (R)-2,3-Dihydroxy-3-methylbutanoate => 3-Methyl-2-oxobutanoic acid. (R)-2,3-Dihydroxy-3-methylbutanoate <=> 3-Methyl-2-oxobutanoic acid + H2O (R04441, EC 4.2.1.9). Catalysed by dihydroxy-acid dehydratase: AT746_19330.
(5) 3-Methyl-2-oxobutanoic acid => L-Valine. L-Valine + 2-Oxoglutarate <=> 3-Methyl-2-oxobutanoic acid + L-Glutamate (R01214, EC 2.6.1.42). Catalysed by branched-chain amino acid aminotransferase: AT746_19325, AT746_07705.
(6) New starting compound: 2-Oxobutanoate => (S)-2-Aceto-2-hydroxybutanoate. Pyruvate + 2-Oxobutanoate <=> (S)-2-Aceto-2-hydroxybutanoate + CO2 (R08648, EC 2.2.1.6). Catalysed by acetolactate synthase I/II/III large subunit: AT746_19315, AT746_01365, AT746_18125; acetolactate synthase I/III small subunit: ilvH; acetolactate synthase II small subunit: AT746_19320.
(7) (S)-2-Aceto-2-hydroxybutanoate <=> (R)-3-Hydroxy-3-methyl-2-oxopentanoate (R05069, EC 1.1.1.86). Catalysed by ketol-acid reductoisomerase: AT746_19285.
(8) (R)-3-Hydroxy-3-methyl-2-oxopentanoate <=> (R)-2,3-Dihydroxy-3-methylpentanoate. (R)-2,3-Dihydroxy-3-methylpentanoate + NADP+ <=> (R)-3-Hydroxy-3-methyl-2-oxopentanoate + NADPH + H+ (R05068, EC 1.1.1.86). Catalysed by ketol-acid reductoisomerase: AT746_19285.
(9) (R)-2,3-Dihydroxy-3-methylpentanoate => (S)-3-Methyl-2-oxopentanoic acid. (R)-2,3-Dihydroxy-3-methylpentanoate <=> (S)-3-Methyl-2-oxopentanoic acid + H2O (R05070, EC 4.2.1.9). Catalysed by dihydroxy-acid dehydratase: AT746_19330.
(10) (S)-3-Methyl-2-oxopentanoic acid => L-Isoleucine. L-Isoleucine + 2-Oxoglutarate <=> (S)-3-Methyl-2-oxopentanoic acid + L-Glutamate (R02199, EC 2.6.1.42). Catalysed by branched-chain amino acid aminotransferase: AT746_19325, AT746_07705.

## Further reactions
* L-Threonine => 2-Oxobutanoate. L-Threonine <=> 2-Oxobutanoate + Ammonia (R00996, EC 4.3.1.19). Catalysed by threonine dehydratase: AT746_19335.
* (R)-2-Methylmalate => 2-Methylmaleate. (R)-2-Methylmalate <=> 2-Methylmaleate + H2O (R03896, EC 4.2.1.35). Catalysed by 3-isopropylmalate/(R)-2-methylmalate dehydratase small subunit: leuD (AT746_14160).
* 2-Methylmaleate => D-erythro-3-Methylmalate. 2-Methylmaleate + H2O <=> D-erythro-3-Methylmalate (R03898, EC 4.2.1.35). Catalysed by 3-isopropylmalate/(R)-2-methylmalate dehydratase small subunit: leuD.
* D-erythro-3-Methylmalate => 2-Oxobutanoate. 2-Oxobutanoate + CO2 + NADH + H+ <=> D-erythro-3-Methylmalate + NAD+ (R00994, EC 1.1.1.85). Catalysed by 3-isopropylmalate dehydrogenase: AT746_14150.
* alpha-Isopropylmalate <=> 2-Isopropylmaleate. alpha-Isopropylmalate <=> 2-Isopropylmaleate + H2O (R03968, EC 4.2.1.33). Catalysed by 3-isopropylmalate/(R)-2-methylmalate dehydratase small subunit: leuD.
* (2R,3S)-3-Isopropylmalate <=> 2-Isopropylmaleate. (2R,3S)-3-Isopropylmalate <=> 2-Isopropylmaleate + H2O (R04001, EC 4.2.1.33). Catalysed by 3-isopropylmalate/(R)-2-methylmalate dehydratase small subunit: leuD.
* (2R,3S)-3-Isopropylmalate <=> (2S)-2-Isopropyl-3-oxosuccinate. (2R,3S)-3-Isopropylmalate + NAD+ <=> (2S)-2-Isopropyl-3-oxosuccinate + NADH + H+ (R04426, EC 1.1.1.85). Catalysed by 3-isopropylmalate dehydrogenase: AT746_14150.
* 3-Methyl-2-oxobutanoic acid <=> L-Valine. L-Valine + Pyruvate <=> 3-Methyl-2-oxobutanoic acid + L-Alanine (R01215, EC 2.6.1.66). Catalysed by alanine-synthesizing transaminase: AT746_09975.
* 3-Methyl-2-oxobutanoic acid => L-Valine. L-Valine + H2O + NAD+ <=> 3-Methyl-2-oxobutanoic acid + Ammonia + NADH + H+ (R01434, EC 1.4.1.9). Catalysed by leucine dehydrogenase: AT746_05840.
* (S)-3-Methyl-2-oxopentanoic acid => L-Isoleucine. L-Isoleucine + NAD+ + H2O <=> (S)-3-Methyl-2-oxopentanoic acid + Ammonia + NADH + H+ (R02196, EC 1.4.1.9). Catalysed by leucine dehydrogenase: AT746_05840.
* L-Leucine <=> 4-Methyl-2-oxopentanoate. L-Leucine + H2O + NAD+ <=> 4-Methyl-2-oxopentanoate + Ammonia + NADH + H+ (R01088, EC 1.4.1.9). Catalysed by leucine dehydrogenase: AT746_05840.
* L-Leucine <=> 4-Methyl-2-oxopentanoate. L-Leucine + 2-Oxoglutarate <=> 4-Methyl-2-oxopentanoate + L-Glutamate (R01090, EC 2.6.1.42). Catalysed by branched-chain amino acid aminotransferase: AT746_19325, AT746_07705.

## Modules complete in this genome
* Valine/isoleucine biosynthesis, pyruvate => valine / 2-oxobutanoate => isoleucine (M00019)
* Isoleucine biosynthesis, threonine => 2-oxobutanoate => isoleucine (M00570)
